Histidine metabolism in Thermococcus sibiricus (strain MM 739 / DSM 12597)
Subsystem of Path2Models BMID000000141148, a genome-scale metabolic model of Thermococcus sibiricus (strain MM 739 / DSM 12597). It holds 10 reactions and 3 genes.
The model assigns no subsystems; reactions are grouped by the KEGG pathway of their KEGG reaction, so a group may be only a fragment of its pathway. Arrows are two-way because the pipeline did not curate directions.

1. 5-Amino-2-oxopentanoate:2-oxoglutarate aminotransferase, EC 2.6.1.9
   3-(imidazol-4-yl)-2-oxopropyl phosphate(2-) + L-glutamate <=> L-histidinol phosphate(1-) + 2-oxoglutarate  (intracellular)
   Genes: TSIB_RS06435 [TSIB_1326] or TSIB_RS07575 [TSIB_1557] or MetaCyc_GHMS_1360_MONOMER

2. L-Histidinol-phosphate phosphohydrolase, EC 3.1.3.15
   L-histidinol(1+) + phosphate <=> L-histidinol phosphate(1-) + H2O  (intracellular)

3. 1-(5-phospho-D-ribosyl)-ATP:diphosphate phospho-alpha-D-ribosyl-transferase, EC 2.4.2.17
   ATP + 5-phosphoribosyl diphosphate <=> diphosphate(3-) + 1-(5-phospho-D-ribosyl)-ATP  (intracellular)

4. Phosphoribosyl-ATP pyrophosphohydrolase, EC 3.6.1.31
   H(+) + diphosphate(3-) + 1-(5-phosphoribosyl)-5'-AMP <=> 1-(5-phospho-D-ribosyl)-ATP + H2O  (intracellular)

5. 1-(5-phospho-D-ribosyl)-AMP 1,6-hydrolase, EC 3.5.4.19
   1-(5-phospho-D-ribosyl)-5-[(5-phospho-D-ribosylamino)methylideneamino]imidazole-4-carboxamide(4-) <=> 1-(5-phosphoribosyl)-5'-AMP + H2O  (intracellular)

6. N-(5'-Phospho-D-ribosylformimino)-5-amino-1- (5''-phospho-D-ribosyl)-4-imidazolecarboxamide ketol-isomerase, EC 5.3.1.16
   1-(5-phospho-D-ribosyl)-5-[(5-phospho-D-ribosylamino)methylideneamino]imidazole-4-carboxamide(4-) <=> 5-[(5-phospho-1-deoxy-D-ribulos-1-ylimino)methylamino]-1-(5-phospho-D-ribosyl)imidazole-4-carboxamide  (intracellular)

7. R04558, EC 2.4.2.-, 4.1.3.-
   H(+) + D-erythro-1-(imidazol-4-yl)glycerol 3-phosphate(2-) + 5-amino-1-(5-phospho-D-ribosyl)imidazole-4-carboxamide(2-) + L-glutamate <=> 5-[(5-phospho-1-deoxy-D-ribulos-1-ylimino)methylamino]-1-(5-phospho-D-ribosyl)imidazole-4-carboxamide + L-glutamine zwitterion  (intracellular)

8. D-erythro-1-(Imidazol-4-yl)glycerol 3-phosphate hydro-lyase, EC 4.2.1.19
   3-(imidazol-4-yl)-2-oxopropyl phosphate(2-) + H2O <=> D-erythro-1-(imidazol-4-yl)glycerol 3-phosphate(2-)  (intracellular)

9. L-Histidinol:NAD+ oxidoreductase, EC 1.1.1.23
   H(+) + NADH(2-) + L-histidinal <=> L-histidinol(1+) + NAD(+)  (intracellular)

10. L-histidinal:NAD+ oxidoreductase, EC 1.1.1.23
   H2O + L-histidinal + NAD(+) <=> 2 H(+) + NADH(2-) + L-histidine zwitterion  (intracellular)